MapMan bin: RNA biosynthesis > RNA polymerase III-dependent transcription > TFIIIc transcription factor complex > component TFC7/Tau55
Species: Tarenaya hassleriana
Database: MapMan bin assignment (PLAZA 5.0)
Identifier: 15.4.4.5
Parent bin: RNA biosynthesis > RNA polymerase III-dependent transcription > TFIIIc transcription factor complex

Genes assigned to this bin (1):
- THA.LOC104815550
